Organism: Actinidia chinensis
Source: MapMan bin assignment (PLAZA 5.0)

Genes assigned to this bin (2):
- Actinidia07476
- Actinidia00519

MapMan bin: Vesicle trafficking > Golgi-ER retrograde trafficking > Coat protein I (COPI) coatomer machinery > coat protein complex > cargo adaptor F-subcomplex > subunit gamma
Identifier: 22.2.1.1.4.2
Parent bin: Vesicle trafficking > Golgi-ER retrograde trafficking > Coat protein I (COPI) coatomer machinery > coat protein complex > cargo adaptor F-subcomplex
